cokagem C.okamuranus carotenoid curated: glucose and glucose-1-phosphate degradation
Organism: Cladosiphon okamuranus
3 reactions and 12 genes.

1. hexokinase
   D-glucopyranose + ATP -> D-glucopyranose 6-phosphate + ADP + H+  (cytosol)
   Genes: (g10008.t1) or (g18541.t1) or (g11005.t1) or (g13592.t1)

2. phosphoglucomutase
   α-D-glucopyranose 1-phosphate <-> D-glucopyranose 6-phosphate  (cytosol)
   Genes: (g7013.t1) or (g11463.t1) or (g14652.t1) or (g8413.t1) or (g17271.t1)

3. gluconolactonase
   D-glucono-1,5-lactone + H2O -> H+ + D-gluconate  (cytosol)
   Genes: (g6634.t1) or (g12358.t1) or (g17948.t1)

Genes: g10008.t1, g18541.t1, g11005.t1, g13592.t1, g6634.t1, g12358.t1, g17948.t1, g7013.t1, g11463.t1, g14652.t1, g8413.t1, g17271.t1